# Cell wall organisation > cutin and suberin > cuticular lipid formation > acyl-reduction pathway > fatty acyl CoA reductase

Organism: Carpinus fangiana
Source: MapMan bin assignment (PLAZA 5.0)

Genes assigned to this bin (5):
- Cfa010047
- Cfa010049
- Cfa010050
- Cfa010052
- Cfa010053

Identifier: 21.9.1.6.1
Parent bin: Cell wall organisation > cutin and suberin > cuticular lipid formation > acyl-reduction pathway
